One subsystem of EMBL GEMs Mastigocladopsis repens PCC 10914, a genome-scale metabolic model of Mastigocladopsis repens PCC 10914: 35 reactions and 34 genes.
The model file names no subsystems; reactions are grouped by the subsystem or pathway that their identifiers have in BiGG, VMH, KEGG or MetaCyc, so a group may be only a fragment of its pathway.

- Calcium [cytosol] + H+ [periplasm] => H+ [cytosol] + Calcium [periplasm]. Calcium (Ca+2) transport out via proton antiport (periplasm), encoded by WP_017316934.1.
- H+ [cytosol] + 2 Chloride [periplasm] => 2 Chloride [cytosol] + H+ [periplasm]. Chloride transport out via proton antiport (2:1) (periplasm), encoded by WP_017314287.1 or WP_017319021.1.
- 4 Cu+ + 4 H+ + O2 => 4 Cu2+ + 2 H2O in the periplasm. Cuprous Oxidase (Cu+1) (EC 1.16.3), encoded by WP_017317628.1.
- Cu2+ [periplasm] => Cu2+ [cytosol]. Copper transport in via permease (no H+), encoded by WP_017318144.1.
- Reduced FMN + Isethionic acid + O2 => FMN + Glycolaldehyde + H+ + H2O + Sulfite in the cytosol. FMNH2-dependent monooxygenase (EC 1.14.14.5), encoded by WP_017314537.1.
- Reduced FMN + Methanesulfonate + O2 => Formaldehyde + FMN + H+ + H2O + Sulfite in the cytosol. FMNH2-dependent monooxygenase (methanesulfonate) (EC 1.14.14.5), encoded by WP_017314537.1.
- Ethanesulfonate + Reduced FMN + O2 => Acetaldehyde + FMN + H+ + H2O + Sulfite in the cytosol. FMNH2-dependent monooxygenase (ethanesulfonate), encoded by WP_017314537.1.
- Butanesulfonate + Reduced FMN + O2 => Butanal + FMN + H+ + H2O + Sulfite in the cytosol. FMNH2-dependent monooxygenase (butanesulfonate) (EC 1.14.14.5), encoded by WP_017314537.1.
- Reduced FMN + O2 + Sulfoacetate => FMN + Glyoxylate + H+ + H2O + Sulfite in the cytosol. FMNH2-dependent monooxygenase (sulfoacetate), encoded by WP_017314537.1.
- ATP [cytosol] + H2O [cytosol] + Fe2+ [periplasm] => ADP [cytosol] + Fe2+ [cytosol] + H+ [cytosol] + Phosphate [cytosol]. Iron (II) transport via ABC system (periplasm), encoded by WP_017314962.1 or WP_017318793.1.
- Fe2+ [periplasm] => Fe2+ [cytosol]. Iron (+2) transport in via permease (no H+), encoded by WP_017318144.1.
- ATP [cytosol] + H2O [cytosol] + Fe-enterobactin [periplasm] => ADP [cytosol] + Fe-enterobactin [cytosol] + H+ [cytosol] + Phosphate [cytosol]. Fe-enterobactin transport via ABC system (periplasm) (EC 3.6.3.34), no gene assigned.
- 2 Fe-enterobactin + Reduced riboflavin => 2 Enterochelin + 2 Fe2+ + 2 H+ + Riboflavin in the cytosol. Fe-enterobactin reduction (Fe(III)-unloading), no gene assigned.
- Enterochelin [periplasm] + H+ [periplasm] => H+ [cytosol] + Enterochelin [extracellular space]. Enterochelin transport (secretion periplasm), no gene assigned.
- 4 Fe2+ + 4 H+ + O2 => 4 Fe3+ + 2 H2O in the periplasm. Ferroxidase (EC 1.16.3.1), encoded by WP_017317628.1.
- ATP [cytosol] + H2O [cytosol] + Magnesium [periplasm] => ADP [cytosol] + H+ [cytosol] + Magnesium [cytosol] + Phosphate [cytosol]. Magnesium (Mg+2) ABC transporter (ubtake, periplasm) (EC 3.6.3.2), encoded by WP_026082262.1 or WP_084786408.1.
- Sodium [cytosol] + H+ [periplasm] => H+ [cytosol] + Sodium [periplasm]. Sodium transport out via proton antiport (cytoplasm to periplasm), encoded by WP_017314120.1 or WP_017314752.1 or WP_017315081.1 or WP_017315913.1 or WP_017319257.1.
- Ammonium [periplasm] <=> Ammonium [cytosol]. Ammonia reversible transport (periplasm), spontaneous (no gene).
- H+ [periplasm] + Nitrite [periplasm] <=> H+ [cytosol] + Nitrite [cytosol]. Nitrite transport in via proton symport, reversible (periplasm), no gene assigned.
- O2 [periplasm] <=> O2 [cytosol]. O2 transport via diffusion (periplasm), spontaneous (no gene).
- ATP [cytosol] + H2O [cytosol] + Phosphate [periplasm] => ADP [cytosol] + H+ [cytosol] + 2 Phosphate [cytosol]. Phosphate transport via ABC system (uptake, periplasm) (EC 3.6.3.27), encoded by (WP_017315921.1 and WP_017315923.1 and WP_017315924.1 and WP_033365108.1) or (WP_017315921.1 and WP_017315923.1 and WP_017316583.1 and WP_033365108.1).
- ATP [cytosol] + H2O [cytosol] + Sulfate [periplasm] => ADP [cytosol] + H+ [cytosol] + Phosphate [cytosol] + Sulfate [cytosol]. Sulfate transport via ABC system (periplasm) (EC 3.6.3.25), encoded by WP_017316318.1 and WP_017318656.1 and WP_026082795.1 and WP_084786480.1.
- Cadmium [cytosol] + H+ [periplasm] => H+ [cytosol] + Cadmium [periplasm]. Cadmium (Cd+2) transport out via proton antiport (periplasm), encoded by WP_017319242.1.
- Cadmium [periplasm] => Cadmium [cytosol]. Cadmium (+2) transport in via permease (no H+), encoded by WP_017318144.1.
- ATP [cytosol] + Co2+ [cytosol] + H2O [cytosol] => ADP [cytosol] + H+ [cytosol] + Phosphate [cytosol] + Co2+ [periplasm]. Cobalt (Co+2) ABC transporter (periplasm), encoded by WP_026082542.1.
- Co2+ [periplasm] => Co2+ [cytosol]. Cobalt transport in via permease (no H+), encoded by WP_017318144.1.
- Co2+ [cytosol] + H+ [periplasm] => H+ [cytosol] + Co2+ [periplasm]. Cobalt (Co+2) transport out via proton antiport (periplasm), encoded by WP_017319242.1.
- H+ [periplasm] + Potassium [periplasm] => H+ [cytosol] + Potassium [cytosol]. Potassium transport in via proton symport (periplasm), encoded by WP_017315818.1 or (WP_017316914.1 and WP_017319044.1 and WP_026082844.1).
- Potassium [cytosol] + H+ [periplasm] => H+ [cytosol] + Potassium [periplasm]. Potassium transport out via proton antiport (periplasm), encoded by WP_017316274.1.
- Mn2+ [cytosol] + H+ [periplasm] => H+ [cytosol] + Mn2+ [periplasm]. Manganese (Mn+2) transport out via proton antiport (periplasm), encoded by WP_017319242.1.
- Mn2+ [periplasm] => Mn2+ [cytosol]. Manganese transport in via permease (no H+), encoded by WP_017318144.1.
- Nickel [cytosol] + H+ [periplasm] => H+ [cytosol] + Nickel [periplasm]. Nickle (Ni+2) transport out via proton antiport (periplasm), encoded by WP_017319242.1.
- ATP [cytosol] + H2O [cytosol] + Nickel [periplasm] => ADP [cytosol] + H+ [cytosol] + Nickel [cytosol] + Phosphate [cytosol]. Nickel transport via ABC system (uptake, periplasm) (EC 3.6.3.24), encoded by WP_084786408.1 or (WP_017314561.1 and WP_017314562.1 and WP_017314563.1).
- Zinc [cytosol] + H+ [periplasm] => H+ [cytosol] + Zinc [periplasm]. Zinc (Zn+2) transport out via proton antiport (periplasm), encoded by WP_017319242.1.
- Zinc [periplasm] => Zinc [cytosol]. Zinc transport in via permease (no H+), encoded by WP_017318144.1.

Subsystem: Inorganic Ion Transport and Metabolism